IMP biosynthesis via salvage pathway in Phytohabitans rumicis

Class: Purine metabolism. Proteins placed by automatic annotation (unreviewed entries).

Sub-pathway: IMP from hypoxanthine
Step 1 of 1: hypoxanthine phosphoribosyltransferase (EC 2.4.2.8). Genes: hpt (Prum_044890, A0A6V8L9X0)
  IMP + diphosphate = hypoxanthine + 5-phospho-alpha-D-ribose 1-diphosphate [RHEA:17973]
  GMP + diphosphate = guanine + 5-phospho-alpha-D-ribose 1-diphosphate [RHEA:25424]
